L-tryptophan biosynthesis in Nocardioides cavernaquae

Class: Amino-acid biosynthesis. Proteins placed by automatic annotation (unreviewed entries).

Sub-pathway: L-tryptophan from chorismate
Step 2 of 5: anthranilate phosphoribosyltransferase (EC 2.4.2.18). Genes: trpD (D4739_00425, A0A3A5HA06)
  N-(5-phospho-beta-D-ribosyl)anthranilate + diphosphate = 5-phospho-alpha-D-ribose 1-diphosphate + anthranilate [RHEA:11768]
Step 4 of 5: indole-3-glycerol-phosphate synthase (EC 4.1.1.48). Genes: trpC (D4739_12730, A0A3A5HG09)
  1-(2-carboxyphenylamino)-1-deoxy-D-ribulose 5-phosphate + H(+) = (1S,2R)-1-C-(indol-3-yl)glycerol 3-phosphate + CO2 + H2O [RHEA:23476]
Step 5 of 5: tryptophan synthase (EC 4.2.1.20). Genes: trpB (D4739_12735, A0A3A5HC30), trpA (D4739_12740, A0A3A5HCU2)
  (1S,2R)-1-C-(indol-3-yl)glycerol 3-phosphate + L-serine = D-glyceraldehyde 3-phosphate + L-tryptophan + H2O [RHEA:10532]
